# Oxidative phosphorylation - Paenibacillus hunanensis
KEGG pathway phk00190
Organism: Paenibacillus hunanensis (Prokaryotes > Bacteria > Bacilli > Paenibacillus)
The steps and any description are KEGG's general ones. This genome's genes are matched to them by orthology.
Class: Metabolism > Energy metabolism

## Reactions
* Succinate + Quinone => Fumarate + Hydroquinone. Quinone + Succinate <=> Hydroquinone + Fumarate (R02164, EC 1.3.5.1). Catalysed by succinate dehydrogenase flavoprotein subunit: sdhA (SK066_05230); succinate dehydrogenase iron-sulfur subunit: sdhB (SK066_05235); succinate dehydrogenase cytochrome b subunit: SK066_05225.

## Other genes on the map
* SK066_05110: FAD-dependent oxidoreductase [K03885; EC 1.6.5.9]
* SK066_05170: NAD(P)/FAD-dependent oxidoreductase [K03885; EC 1.6.5.9]
* cyoE (SK066_11360): heme o synthase [K02257; EC 2.5.1.141]
* cyoE (SK066_05000): heme o synthase [K02257; EC 2.5.1.141]
* cyoD (SK066_19830): cytochrome o ubiquinol oxidase subunit IV [K02300]
* SK066_16675: cupredoxin domain-containing protein [K02275; EC 7.1.1.9]
* SK066_05070: heme A synthase [K02259; EC 1.17.99.9]
* SK066_19840: cbb3-type cytochrome c oxidase subunit I [K02827; EC 7.1.1.5]
* qoxA (SK066_19845): cytochrome aa3 quinol oxidase subunit II [K02826; EC 7.1.1.5]
* cyoC (SK066_19835): cytochrome o ubiquinol oxidase subunit III [K02299]
* SK066_10780: cytochrome ubiquinol oxidase subunit I [K00425; EC 7.1.1.7]
* SK066_11020: cytochrome ubiquinol oxidase subunit I [K00425; EC 7.1.1.7]
* SK066_10775: cytochrome d ubiquinol oxidase subunit II [K00426; EC 7.1.1.7]
* cydB (SK066_11025): cytochrome d ubiquinol oxidase subunit II [K00426; EC 7.1.1.7]
* atpA (SK066_03200): F0F1 ATP synthase subunit alpha [K02111; EC 7.1.2.2, 7.2.2.1]
* atpD (SK066_03210): F0F1 ATP synthase subunit beta [K02112; EC 7.1.2.2, 7.2.2.1]
* atpG (SK066_03205): ATP synthase F1 subunit gamma [K02115]
* SK066_03195: F0F1 ATP synthase subunit delta [K02113]
* SK066_03215: F0F1 ATP synthase subunit epsilon [K02114]
* atpB (SK066_03180): F0F1 ATP synthase subunit A [K02108]
* atpF (SK066_03190): F0F1 ATP synthase subunit B [K02109]
* atpE (SK066_03185): F0F1 ATP synthase subunit C [K02110]
* SK066_19975: manganese-dependent inorganic pyrophosphatase [K15986; EC 3.6.1.1]
* ppaX (SK066_00605): pyrophosphatase PpaX [K06019; EC 3.6.1.1]
* ppk1 (SK066_04175): polyphosphate kinase 1 [K00937; EC 2.7.4.1]

## Modules complete in this genome
* F-type ATPase, prokaryotes and chloroplasts (M00157)
